nicotinamide adenine dinucleotide metabolic pathway
Rattus rattus, Rat Genome Database Pathway Ontology annotations

Those metabolic reactions involved in the synthesis and utilization of nicotinamide adenine dinucleotide (NAD). There are several routes leading to NAD biosynthesis from various sources. NAD, in addition to its well known role as a cofactor in redox reactions, also serves as a substrate for several classes of enzymes.

Identifier: PW:0002580
Synonyms: NAD metabolic pathway
Parent terms: is a metabolic pathway of cofactors, vitamins, nutrients
Child terms with annotated genes: nicotinamide adenine dinucleotide biosynthetic pathway (9); nicotinamide adenine nucleotide utilization pathway (32)
Evidence codes: ISO sequence orthology

Genes annotated directly (16):
- Got1 (glutamic-oxaloacetic transaminase 1): ISO PMID:16368075
- Got2 (glutamic-oxaloacetic transaminase 2): ISO from SMPDB; ISO PMID:16368075
- Gpd1 (glycerol-3-phosphate dehydrogenase 1): ISO from SMPDB; ISO PMID:16368075
- Gpd2 (glycerol-3-phosphate dehydrogenase 2): ISO from SMPDB; ISO PMID:16368075
- Mdh1 (malate dehydrogenase 1): ISO PMID:16368075
- Mdh2 (malate dehydrogenase 2): ISO from SMPDB; ISO PMID:16368075
- Nadk (NAD kinase): ISO PMID:25641397
- Nadk2 (NAD kinase 2, mitochondrial): ISO PMID:25641397
- Nnt (nicotinamide nucleotide transhydrogenase): ISO PMID:20007326
- Slc1a3 (solute carrier family 1 member 3): ISO PMID:16368075
- Slc25a11 (solute carrier family 25 member 11): ISO from SMPDB
- Slc25a12 (solute carrier family 25 member 12): ISO from SMPDB; ISO PMID:16368075
- Slc25a13 (solute carrier family 25 member 13): ISO PMID:16368075
- Slc36a4 (solute carrier family 36 member 4): ISO PMID:25837229
- Slc5a8 (solute carrier family 5 member 8): ISO PMID:25837229
- Slc7a5 (solute carrier family 7 member 5): ISO PMID:25837229

Further genes annotated to more specific terms (41):
- Parp2 (poly(ADP-ribose) polymerase 2)
- Nmnat2 (nicotinamide nucleotide adenylyltransferase 2)
- Cd38 (CD38 molecule)
- Nmrk1 (nicotinamide riboside kinase 1)
- Bst1 (bone marrow stromal cell antigen 1)
- Qprt (quinolinate phosphoribosyltransferase)
- Oard1 (O-acyl-ADP-ribose deacylase 1)
- Parp6 (poly(ADP-ribose) polymerase family member 6)
- Parp10 (poly(ADP-ribose) polymerase family member 10)
- Naprt (nicotinate phosphoribosyltransferase)
- Parp1 (poly(ADP-ribose) polymerase 1)
- Parp3 (poly(ADP-ribose) polymerase family member 3)
- Nadsyn1 (NAD synthetase 1)
- Tiparp (TCDD inducible poly(ADP-ribose) polymerase)
- Sirt6 (sirtuin 6)
- Parp8 (poly(ADP-ribose) polymerase family member 8)
- Sirt5 (sirtuin 5)
- Sirt3 (sirtuin 3)
- Parp16 (poly(ADP-ribose) polymerase family member 16)
- Sirt1 (sirtuin 1)
- Tnks2 (tankyrase 2)
- Parg (poly(ADP-ribose) glycohydrolase)
- Parp14 (poly(ADP-ribose) polymerase family member 14)
- Parp4 (poly(ADP-ribose) polymerase family member 4)
- Nampt (nicotinamide phosphoribosyltransferase)
- Tnks (tankyrase)
- Nmrk2 (nicotinamide riboside kinase 2)
- Sirt7 (sirtuin 7)
- Nmnat3 (nicotinamide nucleotide adenylyltransferase 3)
- Rnf146 (ring finger protein 146)
- Sirt4 (sirtuin 4)
- Parp11 (poly(ADP-ribose) polymerase family member 11)
- Nmnat1 (nicotinamide nucleotide adenylyltransferase 1)
- Macrod1 (mono-ADP ribosylhydrolase 1)
- Sirt2 (sirtuin 2)
- Aplf (aprataxin and PNKP like factor)
- Parp12 (poly(ADP-ribose) polymerase family member 12)
- Parp9 (poly(ADP-ribose) polymerase family member 9)
- Zc3hav1 (zinc finger CCCH-type containing, antiviral 1)
- Macrod2 (mono-ADP ribosylhydrolase 2)
- Chfr (checkpoint with forkhead and ring finger domains)
